MapMan bin: secondary metabolism > flavonoids > chalcones
Species: Chlamydomonas reinhardtii
Database: MapMan bin assignment (MapMan 3, JGI v5.5)
Identifier: 16.8.2
Parent bin: secondary metabolism > flavonoids

Genes assigned to this bin (3):
- CHLRE_01g007600v5 (uncharacterized protein)
- CHLRE_10g446800v5 (uncharacterized protein)
- CHLRE_12g517100v5 (uncharacterized protein)
